LPS lipid A biosynthesis in Limosilactobacillus frumenti DSM 13145

Class: Bacterial outer membrane biogenesis. Proteins placed by automatic annotation (unreviewed entries).

Member: glucosamine-1-phosphate N-acetyltransferase (EC 2.3.1.157); UDP-N-acetylglucosamine diphosphorylase (EC 2.7.7.23). Genes: glmU (FD27_GL001512, A0A0R1PII9)
  alpha-D-glucosamine 1-phosphate + acetyl-CoA = N-acetyl-alpha-D-glucosamine 1-phosphate + CoA + H(+) [RHEA:13725]
  N-acetyl-alpha-D-glucosamine 1-phosphate + UTP + H(+) = UDP-N-acetyl-alpha-D-glucosamine + diphosphate [RHEA:13509]
